Pathway: Purine metabolism - Poeciliopsis prolifica (blackstripe livebearer)
KEGG pathway pprl00230
Organism: Poeciliopsis prolifica (blackstripe livebearer) (Eukaryotes > Animals > Fishes > other Teleostei)
Genes are placed on KEGG's reference pathway by orthology. The organism may not use every step.
Class: Metabolism > Nucleotide metabolism

De novo purine biosynthesis, PRPP + glutamine => IMP (module M00048, complete in this genome)
Step 1: 5-Phospho-alpha-D-ribose 1-diphosphate + L-Glutamine => 5-Phosphoribosylamine. 5-Phosphoribosylamine + Diphosphate + L-Glutamate <=> L-Glutamine + 5-Phospho-alpha-D-ribose 1-diphosphate + H2O (R01072, EC 2.4.2.14). Catalysed by amidophosphoribosyltransferase: ppat (129369820).
Step 2: 5-Phosphoribosylamine => 5'-Phosphoribosylglycinamide. ATP + 5-Phosphoribosylamine + Glycine <=> ADP + Orthophosphate + 5'-Phosphoribosylglycinamide (R04144, EC 6.3.4.13). Catalysed by phosphoribosylamine--glycine ligase / phosphoribosylglycinamide formyltransferase / phosphoribosylformylglycinamidine cyclo-ligase: 129353818.
Step 3: 5'-Phosphoribosylglycinamide => 5'-Phosphoribosyl-N-formylglycinamide. 10-Formyltetrahydrofolate + 5'-Phosphoribosylglycinamide <=> Tetrahydrofolate + 5'-Phosphoribosyl-N-formylglycinamide (R04325, EC 2.1.2.2). Catalysed by phosphoribosylamine--glycine ligase / phosphoribosylglycinamide formyltransferase / phosphoribosylformylglycinamidine cyclo-ligase: 129353818.
Step 4: 5'-Phosphoribosyl-N-formylglycinamide => 2-(Formamido)-N1-(5'-phosphoribosyl)acetamidine. ATP + 5'-Phosphoribosyl-N-formylglycinamide + L-Glutamine + H2O <=> ADP + Orthophosphate + 2-(Formamido)-N1-(5'-phosphoribosyl)acetamidine + L-Glutamate (R04463, EC 6.3.5.3). Catalysed by phosphoribosylformylglycinamidine synthase: pfas (129377629).
Step 5: 2-(Formamido)-N1-(5'-phosphoribosyl)acetamidine => Aminoimidazole ribotide. ATP + 2-(Formamido)-N1-(5'-phosphoribosyl)acetamidine <=> ADP + Orthophosphate + Aminoimidazole ribotide (R04208, EC 6.3.3.1). Catalysed by phosphoribosylamine--glycine ligase / phosphoribosylglycinamide formyltransferase / phosphoribosylformylglycinamidine cyclo-ligase: 129353818.
Step 6: Aminoimidazole ribotide => 5-Carboxyamino-1-(5-phospho-D-ribosyl)imidazole. Reaction R07404. No gene is listed for this step.
Step 7: 5-Carboxyamino-1-(5-phospho-D-ribosyl)imidazole <=> 1-(5-Phospho-D-ribosyl)-5-amino-4-imidazolecarboxylate. Reaction R07405. No gene is listed for this step.
* Alternative to steps 6-7: Aminoimidazole ribotide <=> 1-(5-Phospho-D-ribosyl)-5-amino-4-imidazolecarboxylate. 1-(5-Phospho-D-ribosyl)-5-amino-4-imidazolecarboxylate <=> Aminoimidazole ribotide + CO2 (R04209, EC 4.1.1.21). Catalysed by phosphoribosylaminoimidazole carboxylase / phosphoribosylaminoimidazole-succinocarboxamide synthase: paics (129369792).
Step 8: 1-(5-Phospho-D-ribosyl)-5-amino-4-imidazolecarboxylate <=> 1-(5'-Phosphoribosyl)-5-amino-4-(N-succinocarboxamide)-imidazole. ATP + 1-(5-Phospho-D-ribosyl)-5-amino-4-imidazolecarboxylate + L-Aspartate <=> ADP + Orthophosphate + 1-(5'-Phosphoribosyl)-5-amino-4-(N-succinocarboxamide)-imidazole (R04591, EC 6.3.2.6). Catalysed by phosphoribosylaminoimidazole carboxylase / phosphoribosylaminoimidazole-succinocarboxamide synthase: paics.
Step 9: 1-(5'-Phosphoribosyl)-5-amino-4-(N-succinocarboxamide)-imidazole <=> 1-(5'-Phosphoribosyl)-5-amino-4-imidazolecarboxamide. 1-(5'-Phosphoribosyl)-5-amino-4-(N-succinocarboxamide)-imidazole <=> Fumarate + 1-(5'-Phosphoribosyl)-5-amino-4-imidazolecarboxamide (R04559, EC 4.3.2.2). Catalysed by adenylosuccinate lyase: adsl (129363911).
Step 10: 1-(5'-Phosphoribosyl)-5-amino-4-imidazolecarboxamide => 1-(5'-Phosphoribosyl)-5-formamido-4-imidazolecarboxamide. 10-Formyltetrahydrofolate + 1-(5'-Phosphoribosyl)-5-amino-4-imidazolecarboxamide <=> Tetrahydrofolate + 1-(5'-Phosphoribosyl)-5-formamido-4-imidazolecarboxamide (R04560, EC 2.1.2.3). Catalysed by phosphoribosylaminoimidazolecarboxamide formyltransferase / IMP cyclohydrolase: atic (129369455).
Step 11: 1-(5'-Phosphoribosyl)-5-formamido-4-imidazolecarboxamide <=> IMP. IMP + H2O <=> 1-(5'-Phosphoribosyl)-5-formamido-4-imidazolecarboxamide (R01127, EC 3.5.4.10). Catalysed by phosphoribosylaminoimidazolecarboxamide formyltransferase / IMP cyclohydrolase: atic.

Adenine ribonucleotide degradation, AMP => Urate (module M00958, complete in this genome)
Step 1: AMP => IMP. AMP + H2O <=> IMP + Ammonia (R00181, EC 3.5.4.6). Catalysed by AMP deaminase: ampd2b (129372455), 129361769, ampd3a (129364157), 129354645, ampd1 (129354782).
Step 2: IMP => Inosine. IMP + H2O <=> Inosine + Orthophosphate (R01126, EC 3.1.3.5). Catalysed by 5'-nucleotidase: 129366363, nt5c2b (129366866), 129361903, nt5c1bb (129375410), nt5c1aa (129376289), nt5c2a (129359584), 129365638, 129377518; 5'-nucleotidase: nt5e (129353642).
Step 3: From the substrate of step 1: AMP => Adenosine. AMP + H2O <=> Adenosine + Orthophosphate (R00183, EC 3.1.3.5). Catalysed by 5'-nucleotidase: 129366363, nt5c2b, 129361903, nt5c1bb, nt5c1aa, nt5c2a, 129365638, 129377518; 5'-nucleotidase: nt5e.
Step 4: Adenosine => Inosine. Adenosine + H2O <=> Inosine + Ammonia (R01560, EC 3.5.4.4). Catalysed by adenosine deaminase: ada (129377092); purine-nucleoside/S-methyl-5'-thioadenosine phosphorylase / adenosine deaminase: 129361240, 129379255; adenosine deaminase CECR1: 129355774, ada2b (129356814), 129364580.
Step 5: Inosine <=> Hypoxanthine. Inosine + Orthophosphate <=> Hypoxanthine + alpha-D-Ribose 1-phosphate (R01863, EC 2.4.2.1). Catalysed by purine-nucleoside phosphorylase: pnp5b (129378087), 129355852, pnp6 (129361381), pnp5a (129379417), pnp4a (129372820), 129351013; purine-nucleoside/S-methyl-5'-thioadenosine phosphorylase / adenosine deaminase: 129361240, 129379255.
Step 6: Hypoxanthine => Xanthine. Hypoxanthine + NAD+ + H2O <=> Xanthine + NADH + H+ (R01768, EC 1.17.1.4). Catalysed by xanthine dehydrogenase/oxidase: 129354844, 129354677. Alternatively: Hypoxanthine + Oxygen + H2O <=> Xanthine + Hydrogen peroxide (R01769, EC 1.17.3.2). Catalysed by xanthine dehydrogenase/oxidase: 129354844, 129354677.
Step 7: Xanthine => Urate. Xanthine + NAD+ + H2O <=> Urate + NADH + H+ (R02103, EC 1.17.1.4). Catalysed by xanthine dehydrogenase/oxidase: 129354844, 129354677. Alternatively: Xanthine + H2O + Oxygen <=> Urate + Hydrogen peroxide (R02107, EC 1.17.3.2). Catalysed by xanthine dehydrogenase/oxidase: 129354844, 129354677.

Purine degradation, xanthine => urea (module M00546, complete in this genome)
Step 1: Xanthine => Urate. Reaction R02103 (129354844, 129354677), as in step 7 of module M00958. Alternatively: Reaction R02107 (129354844, 129354677), as in step 7 of module M00958.
Step 2: Urate => 5-Hydroxyisourate. Urate + Oxygen + H2O <=> 5-Hydroxyisourate + Hydrogen peroxide (R02106, EC 1.7.3.3). Catalysed by urate oxidase: uox (129371391).
Step 3: 5-Hydroxyisourate => 5-Hydroxy-2-oxo-4-ureido-2,5-dihydro-1H-imidazole-5-carboxylate. 5-Hydroxyisourate + H2O <=> 5-Hydroxy-2-oxo-4-ureido-2,5-dihydro-1H-imidazole-5-carboxylate (R06601, EC 3.5.2.17). Catalysed by 5-hydroxyisourate hydrolase: 129364401, 129364403.
Step 4: 5-Hydroxy-2-oxo-4-ureido-2,5-dihydro-1H-imidazole-5-carboxylate => (S)-Allantoin. 5-Hydroxy-2-oxo-4-ureido-2,5-dihydro-1H-imidazole-5-carboxylate <=> (S)-Allantoin + CO2 (R06604, EC 4.1.1.97). Catalysed by 2-oxo-4-hydroxy-4-carboxy-5-ureidoimidazoline decarboxylase: urad (129364950).
Step 5: (S)-Allantoin <=> Allantoate. (S)-Allantoin + H2O <=> Allantoate (R02425, EC 3.5.2.5). Catalysed by allantoinase: zgc:103559 (129379905).
Step 6: Allantoate <=> Urea. Allantoate + H2O <=> (S)-Ureidoglycolate + Urea (R02422, EC 3.5.3.4). Catalysed by allantoicase: allc (129354521).

Adenine ribonucleotide biosynthesis, IMP => ADP,ATP (module M00049, complete in this genome)
Step 1: IMP => N6-(1,2-Dicarboxyethyl)-AMP. GTP + IMP + L-Aspartate <=> GDP + Orthophosphate + N6-(1,2-Dicarboxyethyl)-AMP (R01135, EC 6.3.4.4). Catalysed by adenylosuccinate synthase: adss2l (129368756), adss2 (129359792), adss1 (129365533).
Step 2: N6-(1,2-Dicarboxyethyl)-AMP => AMP. N6-(1,2-Dicarboxyethyl)-AMP <=> Fumarate + AMP (R01083, EC 4.3.2.2). Catalysed by adenylosuccinate lyase: adsl.
Step 3: AMP <=> ADP. ATP + AMP <=> 2 ADP (R00127, EC 2.7.4.3). Catalysed by adenylate kinase: ak5 (129378014), ak4 (129378098), ak8 (129366248), ak1 (129366523), 129375394, ak2 (129375963), ak7b (129365444); adenylate kinase: 129355394, 129357374; adenylate/nucleoside-diphosphate kinase: ak9 (129351182). Alternatively: Nucleoside triphosphate + AMP <=> NDP + ADP (R00333, EC 2.7.4.10). Catalysed by nucleoside-triphosphate--adenylate kinase: ak3 (129366475).
Step 4: ADP <=> ATP. ATP + NDP <=> ADP + Nucleoside triphosphate (R00331, EC 2.7.4.6). Catalysed by nucleoside-diphosphate kinase: 129373940, nme6 (129351208), nme7 (129351319), nme4 (129363286), nme3 (129363306), 129352244; adenylate/nucleoside-diphosphate kinase: ak9.

Guanine ribonucleotide biosynthesis, IMP => GDP,GTP (module M00050, complete in this genome)
Step 1: IMP => Xanthosine 5'-phosphate. IMP + NAD+ + H2O <=> Xanthosine 5'-phosphate + NADH + H+ (R01130, EC 1.1.1.205). Catalysed by IMP dehydrogenase: impdh1a (129367396), impdh1b (129375570), impdh2 (129371646).
Step 2: Xanthosine 5'-phosphate => GMP. ATP + Xanthosine 5'-phosphate + Ammonia <=> AMP + Diphosphate + GMP (R01230, EC 6.3.5.2). Catalysed by GMP synthase (glutamine-hydrolysing): gmps (129358804). Alternatively: ATP + Xanthosine 5'-phosphate + L-Glutamine + H2O <=> AMP + Diphosphate + GMP + L-Glutamate (R01231, EC 6.3.5.2). Catalysed by GMP synthase (glutamine-hydrolysing): gmps.
Step 3: GMP <=> GDP. ATP + GMP <=> ADP + GDP (R00332, EC 2.7.4.8). Catalysed by guanylate kinase: guk1a (129361971), guk1b (129351020).
Step 4: GDP <=> GTP. ATP + GDP <=> ADP + GTP (R00330, EC 2.7.4.6). Catalysed by nucleoside-diphosphate kinase: 129373940, nme6, nme7, nme4, nme3, 129352244; adenylate/nucleoside-diphosphate kinase: ak9.

Guanine ribonucleotide degradation, GMP => Urate (module M00959, complete in this genome)
Step 1: GMP => Guanosine. GMP + H2O <=> Guanosine + Orthophosphate (R01227, EC 3.1.3.5). Catalysed by 5'-nucleotidase: 129366363, nt5c2b, 129361903, nt5c1bb, nt5c1aa, nt5c2a, 129365638, 129377518; 5'-nucleotidase: nt5e.
Step 2: Guanosine <=> Guanine. Guanosine + Orthophosphate <=> Guanine + alpha-D-Ribose 1-phosphate (R02147, EC 2.4.2.1). Catalysed by purine-nucleoside phosphorylase: pnp5b, 129355852, pnp6, pnp5a, pnp4a, 129351013; purine-nucleoside/S-methyl-5'-thioadenosine phosphorylase / adenosine deaminase: 129361240, 129379255.
Step 3: Guanine => Xanthine. Guanine + H2O <=> Xanthine + Ammonia (R01676, EC 3.5.4.3). Catalysed by guanine deaminase: gda (129372139).
Step 4: Xanthine => Urate. Reaction R02103 (129354844, 129354677), as in step 7 of module M00958. Alternatively: Reaction R02107 (129354844, 129354677), as in step 7 of module M00958.

Deoxyribonucleotide biosynthesis, ADP/GDP/CDP/UDP => dATP/dGTP/dCTP/dUTP (module M00053, complete in this genome)
Step 1: ADP => dADP. dADP + Thioredoxin disulfide + H2O <=> Thioredoxin + ADP (R02017, EC 1.17.4.1). Catalysed by ribonucleoside-diphosphate reductase subunit M1: 129368857, 129369968; ribonucleoside-diphosphate reductase subunit M2: rrm2b (129375110), 129354534.
Step 2: dADP <=> dATP. ATP + dADP <=> ADP + dATP (R01137, EC 2.7.4.6). Catalysed by nucleoside-diphosphate kinase: 129373940, nme6, nme7, nme4, nme3, 129352244; adenylate/nucleoside-diphosphate kinase: ak9.
Step 3: New starting compound: GDP => dGDP. dGDP + Thioredoxin disulfide + H2O <=> GDP + Thioredoxin (R02019, EC 1.17.4.1). Catalysed by ribonucleoside-diphosphate reductase subunit M1: 129368857, 129369968; ribonucleoside-diphosphate reductase subunit M2: rrm2b, 129354534.
Step 4: dGDP <=> dGTP. ATP + dGDP <=> ADP + dGTP (R01857, EC 2.7.4.6). Catalysed by nucleoside-diphosphate kinase: 129373940, nme6, nme7, nme4, nme3, 129352244; adenylate/nucleoside-diphosphate kinase: ak9.
Step 5: New starting compound: CDP => dCDP. dCDP + Thioredoxin disulfide + H2O <=> Thioredoxin + CDP (R02024, EC 1.17.4.1). Catalysed by ribonucleoside-diphosphate reductase subunit M1: 129368857, 129369968; ribonucleoside-diphosphate reductase subunit M2: rrm2b, 129354534.
Step 6: dCDP => dCTP. ATP + dCDP <=> ADP + dCTP (R02326, EC 2.7.4.6). Catalysed by nucleoside-diphosphate kinase: 129373940, nme6, nme7, nme4, nme3, 129352244; adenylate/nucleoside-diphosphate kinase: ak9.
Step 7: New starting compound: UDP => dUDP. dUDP + Thioredoxin disulfide + H2O <=> Thioredoxin + UDP (R02018, EC 1.17.4.1). Catalysed by ribonucleoside-diphosphate reductase subunit M1: 129368857, 129369968; ribonucleoside-diphosphate reductase subunit M2: rrm2b, 129354534.
Step 8: dUDP => dUTP. ATP + dUDP <=> ADP + dUTP (R02331, EC 2.7.4.6). Catalysed by nucleoside-diphosphate kinase: 129373940, nme6, nme7, nme4, nme3, 129352244; adenylate/nucleoside-diphosphate kinase: ak9.

Further reactions
* D-Ribose 5-phosphate => 5-Phospho-alpha-D-ribose 1-diphosphate. ATP + D-Ribose 5-phosphate <=> AMP + 5-Phospho-alpha-D-ribose 1-diphosphate (R01049, EC 2.7.6.1). Catalysed by ribose-phosphate pyrophosphokinase: 129355471, prps1b (129362609).
* 1-(5'-Phosphoribosyl)-5-amino-4-imidazolecarboxamide <=> 5-Amino-4-imidazolecarboxyamide. 1-(5'-Phosphoribosyl)-5-amino-4-imidazolecarboxamide + Diphosphate <=> 5-Amino-4-imidazolecarboxyamide + 5-Phospho-alpha-D-ribose 1-diphosphate (R04378, EC 2.4.2.7). Catalysed by adenine phosphoribosyltransferase: aprt (129356541).
* Hypoxanthine => IMP. IMP + Diphosphate <=> Hypoxanthine + 5-Phospho-alpha-D-ribose 1-diphosphate (R01132, EC 2.4.2.8). Catalysed by hypoxanthine phosphoribosyltransferase: hprt1 (129362888), hprt1l (129359767).
* Adenine <=> Deoxyadenosine. Deoxyadenosine + Orthophosphate <=> Adenine + 2-Deoxy-D-ribose 1-phosphate (R02557, EC 2.4.2.1). Catalysed by purine-nucleoside phosphorylase: pnp5b, 129355852, pnp6, pnp5a, pnp4a, 129351013.
* Deoxyadenosine => dAMP. ATP + Deoxyadenosine <=> ADP + dAMP (R02089, EC 2.7.1.76). Catalysed by deoxycitidine/deoxyadenosine/deoxyguanosine kinase: dck (129374074), 129370753.
* dAMP <=> dADP. ATP + dAMP <=> ADP + dADP (R01547, EC 2.7.4.3). Catalysed by adenylate kinase: ak5, ak4, ak8, ak1, 129375394, ak2, ak7b; adenylate kinase: 129355394, 129357374; adenylate/nucleoside-diphosphate kinase: ak9.
* dAMP <=> Deoxyadenosine. dAMP + H2O <=> Deoxyadenosine + Orthophosphate (R02088, EC 3.1.3.5, 3.1.3.89). Catalysed by 5'-nucleotidase: 129366363, nt5c2b, 129361903, nt5c1bb, nt5c1aa, nt5c2a, 129365638, 129377518; 5'-deoxynucleotidase: hddc2 (129368992); 5'-nucleotidase: nt5e.
* Deoxyadenosine => Deoxyinosine. Deoxyadenosine + H2O <=> Deoxyinosine + Ammonia (R02556, EC 3.5.4.4). Catalysed by adenosine deaminase: ada; adenosine deaminase CECR1: 129355774, ada2b, 129364580.
* Deoxyinosine <=> Hypoxanthine. Deoxyinosine + Orthophosphate <=> Hypoxanthine + 2-Deoxy-D-ribose 1-phosphate (R02748, EC 2.4.2.1). Catalysed by purine-nucleoside phosphorylase: pnp5b, 129355852, pnp6, pnp5a, pnp4a, 129351013.
* Adenine => 8-Hydroxyadenine. Adenine + NAD+ + H2O <=> 8-Hydroxyadenine + NADH + H+ (R12987, EC 1.17.1.4). Catalysed by xanthine dehydrogenase/oxidase: 129354844, 129354677.
* 8-Hydroxyadenine => 2,8-Dihydroxyadenine. 8-Hydroxyadenine + NAD+ + H2O <=> 2,8-Dihydroxyadenine + NADH + H+ (R12988, EC 1.17.1.4). Catalysed by xanthine dehydrogenase/oxidase: 129354844, 129354677.
* 8-Hydroxyadenine => 2,8-Dihydroxyadenine. 8-Hydroxyadenine + H2O + Oxygen <=> 2,8-Dihydroxyadenine + Hydrogen peroxide (R12990, EC 1.17.3.2). Catalysed by xanthine dehydrogenase/oxidase: 129354844, 129354677.
* Adenine => 8-Hydroxyadenine. Adenine + H2O + Oxygen <=> 8-Hydroxyadenine + Hydrogen peroxide (R12989, EC 1.17.3.2). Catalysed by xanthine dehydrogenase/oxidase: 129354844, 129354677.
* AMP <=> Adenine. AMP + Diphosphate <=> Adenine + 5-Phospho-alpha-D-ribose 1-diphosphate (R00190, EC 2.4.2.7). Catalysed by adenine phosphoribosyltransferase: aprt.
* Adenosine <=> AMP. ATP + Adenosine <=> ADP + AMP (R00185, EC 2.7.1.20). Catalysed by adenosine kinase: adkb (129368140), 129360077.
* Adenosine <=> Adenine. Adenosine + Orthophosphate <=> Adenine + alpha-D-Ribose 1-phosphate (R01561, EC 2.4.2.1). Catalysed by purine-nucleoside phosphorylase: pnp5b, 129355852, pnp6, pnp5a, pnp4a, 129351013; purine-nucleoside/S-methyl-5'-thioadenosine phosphorylase / adenosine deaminase: 129361240, 129379255.
* Xanthine => Xanthosine 5'-phosphate. Xanthosine 5'-phosphate + Diphosphate <=> Xanthine + 5-Phospho-alpha-D-ribose 1-diphosphate (R02142, EC 2.4.2.8). Catalysed by hypoxanthine phosphoribosyltransferase: hprt1, hprt1l.
* Xanthosine 5'-phosphate => Xanthosine. Xanthosine 5'-phosphate + H2O <=> Xanthosine + Orthophosphate (R02719, EC 3.1.3.5). Catalysed by 5'-nucleotidase: 129366363, nt5c2b, 129361903, nt5c1bb, nt5c1aa, nt5c2a, 129365638, 129377518; 5'-nucleotidase: nt5e.
* Xanthosine <=> Xanthine. Xanthosine + Orthophosphate <=> Xanthine + alpha-D-Ribose 1-phosphate (R02297, EC 2.4.2.1). Catalysed by purine-nucleoside phosphorylase: pnp5b, 129355852, pnp6, pnp5a, pnp4a, 129351013.
* ADP => AMP. ADP + H2O <=> AMP + Orthophosphate (R00122, EC 3.6.1.5). Catalysed by apyrase: entpd3 (129367695), entpd1 (129368044).
* P1,P4-Bis(5'-adenosyl)tetraphosphate => ATP. P1,P4-Bis(5'-adenosyl)tetraphosphate + H2O <=> ATP + AMP (R00184, EC 3.6.1.17). Catalysed by bis(5'-nucleosidyl)-tetraphosphatase: nudt2 (129358505).
* ATP => ADP. ATP + H2O <=> ADP + Orthophosphate (R00086, EC 3.6.1.15, 3.6.1.5, 3.6.1.-). Catalysed by adenosinetriphosphatase: entpd2b (129366545), 129351569; apyrase: entpd3, entpd1; nucleoside-triphosphatase: ntpcr (129359950).
* ATP => AMP. ATP + H2O <=> AMP + Diphosphate (R00087, EC 3.6.1.9). Catalysed by ectonucleotide pyrophosphatase/phosphodiesterase family member 1/3: enpp1 (129375301), 129375795.
* ATP => 3',5'-Cyclic AMP. ATP <=> 3',5'-Cyclic AMP + Diphosphate (R00089, EC 4.6.1.1). Catalysed by adenylate cyclase 1: 129362301, 129377558; adenylate cyclase 2: adcy2a (129367614), adcy2b (129376322); adenylate cyclase 3: 129369253, adcy3a (129353749); adenylate cyclase 5: adcy5 (129360965); adenylate cyclase 6: 129372396, 129370281; adenylate cyclase 7: adcy7 (129364417); adenylate cyclase 8: si:dkey-206f10.1 (129351152), 129351773, adcy8 (129352689), 129354678; adenylate cyclase 9: adcy9a (129367296), 129363211.
* 3',5'-Cyclic AMP => AMP. 3',5'-Cyclic AMP + H2O <=> AMP (R00191, EC 3.1.4.17, 3.1.4.53). Catalysed by cAMP-specific phosphodiesterase 4: pde4d (129366085), pde4ca (129361786), 129361987, pde4a (129363547), 129352575, pde4ba (129370769), 129376918, pde4cb (129377069); cGMP-inhibited 3',5'-cyclic phosphodiesterase B: pde3b (129364043); dual 3',5'-cyclic-AMP and -GMP phosphodiesterase 11: pde11a (129361434), pde11al (129371550); calcium/calmodulin-dependent 3',5'-cyclic nucleotide phosphodiesterase: pde1a (129379212), pde1cb (129361886), 129358148; cGMP-dependent 3',5'-cyclic phosphodiesterase: pde2a (129358726); high affinity cAMP-specific 3',5'-cyclic phosphodiesterase 7: 129351146, pde7a (129364804); high affinity cAMP-specific and IBMX-insensitive 3',5'-cyclic phosphodiesterase 8: pde8b (129374173), pde8a (129369456); cAMP and cAMP-inhibited cGMP 3',5'-cyclic phosphodiesterase 10: pde10a (129359735); cGMP-inhibited 3',5'-cyclic phosphodiesterase A: pde3a (129355605), 129359038.
* GMP => IMP. IMP + Ammonia + NADP+ <=> GMP + NADPH + H+ (R01134, EC 1.7.1.7). Catalysed by GMP reductase: gmpr2 (129379397), gmpr (129374997).
* Guanine => GMP. GMP + Diphosphate <=> Guanine + 5-Phospho-alpha-D-ribose 1-diphosphate (R01229, EC 2.4.2.8). Catalysed by hypoxanthine phosphoribosyltransferase: hprt1, hprt1l.
* GDP => GMP. GDP + H2O <=> GMP + Orthophosphate (R00328, EC 3.6.1.5, 3.6.1.6). Catalysed by apyrase: entpd3, entpd1; ectonucleoside triphosphate diphosphohydrolase 5/6: entpd6 (129355072), entpd5b (129369063), entpd5a (129365410); soluble calcium-activated nucleotidase 1: cant1b (129366806), cant1a (129363760); ectonucleoside triphosphate diphosphohydrolase 4: entpd4 (129372168).
* dGTP => dGMP. dGTP + H2O <=> dGMP + Diphosphate (R01855, EC 3.6.1.-). Catalysed by XTP/dITP diphosphohydrolase: itpa (129369222).
* dGMP <=> Deoxyguanosine. dGMP + H2O <=> Deoxyguanosine + Orthophosphate (R01968, EC 3.1.3.5, 3.1.3.89). Catalysed by 5'-nucleotidase: 129366363, nt5c2b, 129361903, nt5c1bb, nt5c1aa, nt5c2a, 129365638, 129377518; 5'-deoxynucleotidase: hddc2; 5'-nucleotidase: nt5e.
* Deoxyguanosine <=> dGMP. ATP + Deoxyguanosine <=> ADP + dGMP (R01967, EC 2.7.1.113). Catalysed by deoxycitidine/deoxyadenosine/deoxyguanosine kinase: dck, 129370753; deoxyguanosine kinase: 129372076.
* dGMP <=> dGDP. ATP + dGMP <=> ADP + dGDP (R02090, EC 2.7.4.8). Catalysed by guanylate kinase: guk1a, guk1b.
* N6-Succino-2-amino-2'-deoxyadenylate => dZMP. N6-Succino-2-amino-2'-deoxyadenylate <=> dZMP + Fumarate (R12851, EC 4.3.2.2). Catalysed by adenylosuccinate lyase: adsl.
* dZMP => dZDP. dZMP + ATP <=> dZDP + ADP (R12852, EC 2.7.4.8). Catalysed by guanylate kinase: guk1a, guk1b.
* dZDP => dZTP. dZDP + ATP <=> dZTP + ADP (R12853, EC 2.7.4.6). Catalysed by nucleoside-diphosphate kinase: 129373940, nme6, nme7, nme4, nme3, 129352244.
* Deoxyguanosine <=> Guanine. Deoxyguanosine + Orthophosphate <=> Guanine + 2-Deoxy-D-ribose 1-phosphate (R01969, EC 2.4.2.1). Catalysed by purine-nucleoside phosphorylase: pnp5b, 129355852, pnp6, pnp5a, pnp4a, 129351013.
* GTP => GDP. GTP + H2O <=> GDP + Orthophosphate (R00335, EC 3.6.1.5). Catalysed by apyrase: entpd3, entpd1.
* GTP => GMP. GTP + H2O <=> GMP + Diphosphate (R00426, EC 3.6.1.9). Catalysed by ectonucleotide pyrophosphatase/phosphodiesterase family member 1/3: enpp1, 129375795.
* Guanosine 3'-diphosphate 5'-triphosphate <=> Guanosine 3',5'-bis(diphosphate). Guanosine 3'-diphosphate 5'-triphosphate + H2O <=> Guanosine 3',5'-bis(diphosphate) + Orthophosphate (R03409, EC 3.6.1.11). Catalysed by exopolyphosphatase: 129379985, 129355844.
* Guanosine 3',5'-bis(diphosphate) <=> GDP. Guanosine 3',5'-bis(diphosphate) + H2O <=> GDP + Diphosphate (R00336, EC 3.1.7.2). Catalysed by guanosine-3',5'-bis(diphosphate) 3'-pyrophosphohydrolase: hddc3 (129354091).
* GTP => 3',5'-Cyclic GMP. GTP <=> 3',5'-Cyclic GMP + Diphosphate (R00434, EC 4.6.1.1, 4.6.1.2). Catalysed by adenylate cyclase 1: 129362301, 129377558; adenylate cyclase 2: adcy2a, adcy2b; adenylate cyclase 3: 129369253, adcy3a; adenylate cyclase 5: adcy5; adenylate cyclase 6: 129372396, 129370281; adenylate cyclase 7: adcy7; adenylate cyclase 8: si:dkey-206f10.1, 129351773, adcy8, 129354678; adenylate cyclase 9: adcy9a, 129363211; guanylate cyclase soluble subunit alpha: gucy1a1 (129367017), gucy1a2 (129359074); guanylate cyclase soluble subunit beta: gucy1b1 (129367018); heat-stable enterotoxin receptor: gucy2cb (129377870), gucy2ca (129363837); guanylate cyclase 2D/E: 129353401; guanylate cyclase 2F: gc2 (129352339), gucy2f (129359223); atrial natriuretic peptide receptor 2: 129379582, 129366401; guanylate cyclase 2G: gucy2g (129368056).
* 3',5'-Cyclic GMP => GMP. 3',5'-Cyclic GMP + H2O <=> GMP (R01234, EC 3.1.4.17, 3.1.4.35). Catalysed by rod cGMP-specific 3',5'-cyclic phosphodiesterase subunit alpha: 129360472, 129360510; cGMP-inhibited 3',5'-cyclic phosphodiesterase B: pde3b; dual 3',5'-cyclic-AMP and -GMP phosphodiesterase 11: pde11a, pde11al; calcium/calmodulin-dependent 3',5'-cyclic nucleotide phosphodiesterase: pde1a, pde1cb, 129358148; rod cGMP-specific 3',5'-cyclic phosphodiesterase subunit beta: pde6b (129366386); cone cGMP-specific 3',5'-cyclic phosphodiesterase subunit alpha': pde6c (129353342); retinal rod rhodopsin-sensitive cGMP 3',5'-cyclic phosphodiesterase subunit delta: pde6d (129354672); retinal rod rhodopsin-sensitive cGMP 3',5'-cyclic phosphodiesterase subunit gamma: pde6gb (129367988), 129363135; retinal cone rhodopsin-sensitive cGMP 3',5'-cyclic phosphodiesterase subunit gamma: 129356081, 129356082, pde6hb (129363425), 129352166, 129352167; high affinity cGMP-specific 3',5'-cyclic phosphodiesterase 9: si:dkey-219c10.4 (129374589), pde9ac (129359101); cGMP-specific 3',5'-cyclic phosphodiesterase: pde5ab (129376909); cGMP-dependent 3',5'-cyclic phosphodiesterase: pde2a; cAMP and cAMP-inhibited cGMP 3',5'-cyclic phosphodiesterase 10: pde10a; cGMP-inhibited 3',5'-cyclic phosphodiesterase A: pde3a, 129359038.
* GTP => P1,P4-Bis(5'-guanosyl) tetraphosphate. P1,P4-Bis(5'-guanosyl) tetraphosphate + H2O <=> GTP + GMP (R01232, EC 3.6.1.17). Catalysed by bis(5'-nucleosidyl)-tetraphosphatase: nudt2.
* P1,P3-Bis(5'-adenosyl) triphosphate => ADP. P1,P3-Bis(5'-adenosyl) triphosphate + H2O <=> ADP + AMP (R00187, EC 3.6.1.29). Catalysed by ectonucleotide pyrophosphatase/phosphodiesterase family member 4: enpp4 (129379111).
* ITP => IDP. ITP + H2O <=> IDP + Orthophosphate (R00719, EC 3.6.1.5). Catalysed by apyrase: entpd3, entpd1.
* IDP <=> ITP. ATP + IDP <=> ADP + ITP (R00722, EC 2.7.4.6). Catalysed by nucleoside-diphosphate kinase: 129373940, nme6, nme7, nme4, nme3, 129352244; adenylate/nucleoside-diphosphate kinase: ak9.
* ITP => IMP. ITP + H2O <=> IMP + Diphosphate (R00720, EC 3.6.1.66). Catalysed by XTP/dITP diphosphohydrolase: itpa.
* IDP => IMP. IDP + H2O <=> IMP + Orthophosphate (R00961, EC 3.6.1.5, 3.6.1.6, 3.6.1.64). Catalysed by apyrase: entpd3, entpd1; ectonucleoside triphosphate diphosphohydrolase 5/6: entpd6, entpd5b, entpd5a; soluble calcium-activated nucleotidase 1: cant1b, cant1a; ectonucleoside triphosphate diphosphohydrolase 4: entpd4; U8 snoRNA-decapping enzyme: zgc:103759 (129371752).
* ADP-ribose => D-Ribose 5-phosphate. ADP-ribose + H2O <=> AMP + D-Ribose 5-phosphate (R01054, EC 3.6.1.13, 3.6.1.53). Catalysed by manganese-dependent ADP-ribose/CDP-alcohol diphosphatase: adprm (129377466); ADP-ribose diphosphatase / 8-oxo-dGDP phosphatase / ADP-D-ribose pyrophosphorylase: nudt5 (129376105); ADP-ribose diphosphatase: nudt9 (129363823).
* alpha-D-Ribose 1-phosphate <=> D-Ribose 5-phosphate (R01057, EC 5.4.2.2). Catalysed by phosphoglucomutase: pgm1 (129371853), 129361988.
* P1,P4-Bis(5'-xanthosyl) tetraphosphate => XTP. P1,P4-Bis(5'-xanthosyl) tetraphosphate + H2O <=> XTP + Xanthosine 5'-phosphate (R02805, EC 3.6.1.17). Catalysed by bis(5'-nucleosidyl)-tetraphosphatase: nudt2.
* XTP => Xanthosine 5'-phosphate. XTP + H2O <=> Xanthosine 5'-phosphate + Diphosphate (R02720, EC 3.6.1.66). Catalysed by XTP/dITP diphosphohydrolase: itpa.
* dIDP <=> dITP. ATP + dIDP <=> ADP + dITP (R03530, EC 2.7.4.6). Catalysed by nucleoside-diphosphate kinase: 129373940, nme6, nme7, nme4, nme3, 129352244; adenylate/nucleoside-diphosphate kinase: ak9.
* dITP => 2'-Deoxyinosine 5'-phosphate. dITP + H2O <=> 2'-Deoxyinosine 5'-phosphate + Diphosphate (R03531, EC 3.6.1.66). Catalysed by XTP/dITP diphosphohydrolase: itpa.
* dIDP => 2'-Deoxyinosine 5'-phosphate. dIDP + H2O <=> 2'-Deoxyinosine 5'-phosphate + Orthophosphate (R10235, EC 3.6.1.64). Catalysed by U8 snoRNA-decapping enzyme: zgc:103759.
* Sulfate => Adenylyl sulfate. ATP + Sulfate <=> Diphosphate + Adenylyl sulfate (R00529, EC 2.7.7.4). Catalysed by 3'-phosphoadenosine 5'-phosphosulfate synthase: papss1 (129351124), 129359909.
* Adenylyl sulfate => 3'-Phosphoadenylyl sulfate. ATP + Adenylyl sulfate <=> ADP + 3'-Phosphoadenylyl sulfate (R00509, EC 2.7.1.25). Catalysed by 3'-phosphoadenosine 5'-phosphosulfate synthase: papss1, 129359909.

Compounds on the reference map, across all species
ATP; ADP; CO2; Ammonia; AMP; GDP; Glycine; DNA; GTP; RNA; Glyoxylate; 3'-Phosphoadenylyl sulfate; Adenosine 3',5'-bisphosphate; Sulfate; L-Glutamine; ITP; Urea; IDP; D-Ribose 5-phosphate; 5-Phospho-alpha-D-ribose 1-diphosphate; IMP; dATP; GMP; Adenine; Carbamoyl phosphate; dADP; Oxalate; Adenosine; Adenylyl sulfate; Guanine; Hypoxanthine; dGTP; HCO3-; Inosine; ADP-ribose; Deoxyguanosine; dAMP; dGDP; dGMP; Urate; Xanthine; Guanosine; Allantoate; Deoxyadenosine; 3',5'-Cyclic AMP; (S)-Ureidoglycolate; alpha-D-Ribose 1-phosphate; Xanthosine 5'-phosphate; XTP; Oxalureate; 3',5'-Cyclic GMP; Guanosine 3',5'-bis(diphosphate); P1,P4-Bis(5'-adenosyl)tetraphosphate; P1,P4-Bis(5'-guanosyl) tetraphosphate; dIDP; dITP; 3'-AMP; Oxamate; Xanthosine; (S)-Ureidoglycine; (R)(-)-Allantoin; (S)-Allantoin; 2',3'-Cyclic AMP; N-Formiminoglycine; 5-Phosphoribosylamine; Aminoimidazole ribotide; Adenosine tetraphosphate; Inosine 5'-tetraphosphate; N6-(1,2-Dicarboxyethyl)-AMP; 5'-Phosphoribosylglycinamide; 5-Amino-4-imidazolecarboxyamide; 5'-Phosphoribosyl-N-formylglycinamide; P1,P4-Bis(5'-xanthosyl) tetraphosphate; Guanosine 3'-diphosphate 5'-triphosphate; 2-(Formamido)-N1-(5'-phosphoribosyl)acetamidine; 1-(5'-Phosphoribosyl)-5-amino-4-imidazolecarboxamide; 1-(5'-Phosphoribosyl)-5-formamido-4-imidazolecarboxamide; 1-(5-Phospho-D-ribosyl)-5-amino-4-imidazolecarboxylate; 1-(5'-Phosphoribosyl)-5-amino-4-(N-succinocarboxamide)-imidazole; 5-Aminoimidazole; Deoxyinosine; Urate-3-ribonucleoside; 5-Ureido-4-imidazole carboxylate; 5-Amino-4-imidazole carboxylate; Acetyl adenylate; Guanosine 3'-phosphate; 2',3'-Cyclic GMP; Imidazolone; 2'-Deoxyinosine 5'-phosphate; P1,P3-Bis(5'-adenosyl) triphosphate; 5'-Benzoylphosphoadenosine; 5'-Butyrylphosphoinosine; 5-Hydroxyisourate; 5-Hydroxy-2-oxo-4-ureido-2,5-dihydro-1H-imidazole-5-carboxylate; 5-Carboxyamino-1-(5-phospho-D-ribosyl)imidazole; N6-Succino-2-amino-2'-deoxyadenylate; dZMP; dZDP; dZTP; 8-Hydroxyadenine; 2,8-Dihydroxyadenine

Modules complete in this genome
* De novo purine biosynthesis, PRPP + glutamine => IMP (M00048)
* Adenine ribonucleotide biosynthesis, IMP => ADP,ATP (M00049)
* Guanine ribonucleotide biosynthesis, IMP => GDP,GTP (M00050)
* Deoxyribonucleotide biosynthesis, ADP/GDP/CDP/UDP => dATP/dGTP/dCTP/dUTP (M00053)
* PRPP biosynthesis, ribose-5P => PRPP (M00005)
* Purine degradation, xanthine => urea (M00546)
* Guanine ribonucleotide degradation, GMP => Urate (M00959)
* Adenine ribonucleotide degradation, AMP => Urate (M00958)

Related pathways
* Pentose phosphate pathway; Arginine biosynthesis; Alanine, aspartate and glutamate metabolism; Glycine, serine and threonine metabolism; Histidine metabolism; Glyoxylate and dicarboxylate metabolism; Thiamine metabolism; Riboflavin metabolism; Folate biosynthesis
